A KEGG organism pathway
Organism: Adhaeribacter radiodurans (Prokaryotes > Bacteria > Bacteroidota > Adhaeribacter)
Projected from a reference pathway through KEGG orthologs, so not all of it need apply to this organism.

Reaction sequence 1 (genes listed for only part of it)
(1) GTP => 2,5-Diamino-6-(5-phospho-D-ribosylamino)pyrimidin-4(3H)-one. GTP + 4 H2O <=> Formate + 2,5-Diamino-6-(5-phospho-D-ribosylamino)pyrimidin-4(3H)-one + 2 Orthophosphate (R00425, EC 3.5.4.25). Catalysed by 3,4-dihydroxy 2-butanone 4-phosphate synthase / GTP cyclohydrolase II: HUW48_15645.
(2) 2,5-Diamino-6-(5-phospho-D-ribosylamino)pyrimidin-4(3H)-one => 5-Amino-6-(5'-phosphoribosylamino)uracil. 2,5-Diamino-6-(5-phospho-D-ribosylamino)pyrimidin-4(3H)-one + H2O <=> 5-Amino-6-(5'-phosphoribosylamino)uracil + Ammonia (R03459, EC 3.5.4.26). Catalysed by diaminohydroxyphosphoribosylaminopyrimidine deaminase / 5-amino-6-(5-phosphoribosylamino)uracil reductase: ribD (HUW48_25870).
(3) 5-Amino-6-(5'-phosphoribosylamino)uracil => 5-Amino-6-(5'-phospho-D-ribitylamino)uracil. 5-Amino-6-(5'-phospho-D-ribitylamino)uracil + NADP+ <=> 5-Amino-6-(5'-phosphoribosylamino)uracil + NADPH + H+ (R03458, EC 1.1.1.193). Catalysed by diaminohydroxyphosphoribosylaminopyrimidine deaminase / 5-amino-6-(5-phosphoribosylamino)uracil reductase: ribD.
(4) 5-Amino-6-(5'-phospho-D-ribitylamino)uracil => 5-Amino-6-(1-D-ribitylamino)uracil. Reaction R07280. No gene is listed for this step.
(5) New starting compound: D-Ribulose 5-phosphate => L-3,4-Dihydroxybutan-2-one 4-phosphate. D-Ribulose 5-phosphate <=> L-3,4-Dihydroxybutan-2-one 4-phosphate + Formate (R07281, EC 4.1.99.12). Catalysed by 3,4-dihydroxy 2-butanone 4-phosphate synthase / GTP cyclohydrolase II: HUW48_15645.
(6) 5-Amino-6-(1-D-ribitylamino)uracil + L-3,4-Dihydroxybutan-2-one 4-phosphate => 6,7-Dimethyl-8-(D-ribityl)lumazine. 5-Amino-6-(1-D-ribitylamino)uracil + L-3,4-Dihydroxybutan-2-one 4-phosphate <=> 6,7-Dimethyl-8-(D-ribityl)lumazine + 2 H2O + Orthophosphate (R04457, EC 2.5.1.78). Catalysed by 6,7-dimethyl-8-ribityllumazine synthase: HUW48_25395.
(7) 6,7-Dimethyl-8-(D-ribityl)lumazine => Riboflavin. 2 6,7-Dimethyl-8-(D-ribityl)lumazine <=> Riboflavin + 5-Amino-6-(1-D-ribitylamino)uracil (R00066, EC 2.5.1.9). Catalysed by riboflavin synthase: HUW48_12050.
(8) Riboflavin => FMN. ATP + Riboflavin <=> ADP + FMN (R00549, EC 2.7.1.26). Catalysed by riboflavin kinase / FMN adenylyltransferase: HUW48_07425.
(9) FMN => FAD. ATP + FMN <=> Diphosphate + FAD (R00161, EC 2.7.7.2). Catalysed by riboflavin kinase / FMN adenylyltransferase: HUW48_07425.

Further reactions
- Dimethylallyl diphosphate => Dimethylallyl phosphate. Dimethylallyl diphosphate + H2O <=> Dimethylallyl phosphate + Orthophosphate (R12896, EC 3.6.1.-). Catalysed by ADP-ribose diphosphatase: HUW48_04590.

Name of this pathway: Riboflavin metabolism - Adhaeribacter radiodurans
KEGG pathway add00740
Class: Metabolism > Metabolism of cofactors and vitamins
